FAD biosynthesis in Streptococcus cuniculi

Class: Cofactor biosynthesis. Proteins placed by automatic annotation (unreviewed entries).

Sub-pathway: FAD from FMN
Step 1 of 1: FAD synthase (EC 2.7.7.2); riboflavin kinase (EC 2.7.1.26). Genes: BU202_02705 (A0A1Q8EA48)
  FMN + ATP + H(+) = FAD + diphosphate [RHEA:17237]
  riboflavin + ATP = FMN + ADP + H(+) [RHEA:14357]
